DTTP biosynthesis in Akkermansia muciniphila ATCC BAA-835

Class: Pyrimidine metabolism. Proteins placed by automatic annotation (unreviewed entries).

Member: thymidylate synthase (EC 2.1.1.45). Genes: thyA (Amuc_2032, B2UP71)
  dUMP + (6R)-5,10-methylene-5,6,7,8-tetrahydrofolate = 7,8-dihydrofolate + dTMP [RHEA:12104]
